MapMan bin: Photosynthesis > photophosphorylation > photosystem II > photosynthetic acclimation > acclimation factor activities
Species: Pisum sativum
Database: MapMan bin assignment (PLAZA 5.0)
Identifier: 1.1.1.5.5
Parent bin: Photosynthesis > photophosphorylation > photosystem II > photosynthetic acclimation
Child terms with annotated genes: Photosynthesis > photophosphorylation > photosystem II > photosynthetic acclimation > acclimation factor activities > acclimation factor (MPH2) (1); Photosynthesis > photophosphorylation > photosystem II > photosynthetic acclimation > acclimation factor activities > acclimation factor (APE) (1); Photosynthesis > photophosphorylation > photosystem II > photosynthetic acclimation > acclimation factor activities > light-responsive regulatory protein (SEP) (4)

Photosynthesis > photophosphorylation > photosystem II > photosynthetic acclimation > acclimation factor activities > acclimation factor (MPH2) (1):
Psat4g037320

Photosynthesis > photophosphorylation > photosystem II > photosynthetic acclimation > acclimation factor activities > acclimation factor (APE) (1):
- Psat1g013000

Photosynthesis > photophosphorylation > photosystem II > photosynthetic acclimation > acclimation factor activities > light-responsive regulatory protein (SEP) (4):
- Psat0s236g0160
- Psat6g219680
- Psat6g239080
- Psat7g051440
